Organism: Sus scrofa

Inferred computationally, by protein orthology, from the curated human pathway; names of forms and residue numbers follow that pathway's proteins.

Steps (the source gives no order; links and order are inferred where one step's product is used by another):

Step 1: Class IV antihypertensives bind LTCC multimer
Class IV antihypertensives [extracellular region] + LTCC multimer [plasma membrane] => Class IV antihypertensives:LTCC multimer [plasma membrane]
Where:
  Class IV antihypertensives = any of amlodipine, cilnidipine, clevidipine, diltiazem, felodipine, isradipine, nicardipine, nifedipine, nimodipine, nisoldipine, nitrendipine, verapamil, aranidipine, azelnidipine, barnidipine, benidipine, dexniguldipine, efonidipine, lacidipine, lercanidipine, levamlodipine, manidipine, nilvadipine
  amlodipine = amlodipine [Guide to Pharmacology:6981]
  cilnidipine = cilnidipine [Guide to Pharmacology:7767]
  clevidipine = clevidipine [Guide to Pharmacology:7468]
  diltiazem = diltiazem [Guide to Pharmacology:2298]
  felodipine = felodipine [Guide to Pharmacology:4190]
  isradipine = isradipine [Guide to Pharmacology:4488]
  nicardipine = nicardipine [Guide to Pharmacology:2559]
  nifedipine = nifedipine [Guide to Pharmacology:2514]
  nimodipine = nimodipine [Guide to Pharmacology:2523]
  nisoldipine = nisoldipine [Guide to Pharmacology:2524]
  nitrendipine = nitrendipine [Guide to Pharmacology:2334]
  verapamil = verapamil [Guide to Pharmacology:2406]
  aranidipine = aranidipine [Guide to Pharmacology:11744]
  azelnidipine = azelnidipine [PubChem Compound:65948]
  barnidipine = barnidipine [PubChem Compound:443869]
  benidipine = benidipine [Guide to Pharmacology:10159]
  dexniguldipine = dexniguldipine [Guide to Pharmacology:463]
  efonidipine = (-)-(R)-efonidipine [Guide to Pharmacology:2519]
  lacidipine = lacidipine [Guide to Pharmacology:11740]
  lercanidipine = lercanidipine [PubChem Compound:65866]
  levamlodipine = levamlodipine [PubChem Compound:9822750]
  manidipine = manidipine [Guide to Pharmacology:11739]
  nilvadipine = nilvadipine [Guide to Pharmacology:10160]
  LTCC multimer = complex of Ghost homologue of CACNA1C, CACNB1,2, CACNG4,6,7,8, CACNA2D2a:CACNA2D2d
  CACNB1,2 = any of CACNB1, CACNB2
  CACNG4,6,7,8 = any of CACNG4, CACNG6, CACNG7, CACNG8
  CACNA2D2a:CACNA2D2d = complex of CACNA2D2(1002-1150), CACNA2D2(19-1001)
  Class IV antihypertensives:LTCC multimer = complex of Class IV antihypertensives, LTCC multimer
Evidence (PubMed): 3065058, 1990741, 7030005, 2039020, 6428170, 3297616, 3327673, 11136301, 26056454, 9916609, 10226758, 6100818, 6749351, 19384089, 3552592, 19337538, 2408259, 3294021, 1711448, 12011649, 25966690, 8458178, 3891302
Followed by: step 2

Step 2: LTCC multimer transports Ca2+ from extracellular region to cytosol
Ca2+ [extracellular region] => Ca2+ [cytosol]
Catalyst: LTCC multimer [plasma membrane], voltage-gated calcium channel activity
Inhibited by: Class IV antihypertensives:LTCC multimer [plasma membrane]
Evidence (PubMed): 21127204, 15000524, 22054663, 8107964

Genes (7): CACNA2D2, CACNB1, CACNB2, CACNG4, CACNG6, CACNG7, CACNG8

These steps make up the pathway: Phase 2 - plateau phase
Reactome R-SSC-5576893; GO: cardiac conduction (GO:0061337)

Part of: Cardiac conduction

Evidence (PubMed): 21357845, 19808464